Pathway: Thiamine metabolism - Paenibacillus lutimineralis
KEGG pathway plut00730
Organism: Paenibacillus lutimineralis (Prokaryotes > Bacteria > Bacilli > Paenibacillus)
Derived from the reference map by orthology, which does not show that the pathway is active here.
Class: Metabolism > Metabolism of cofactors and vitamins

Thiamine salvage pathway, HMP/HET => TMP (module M00899, complete in this genome):
Step 1: 5-(2-Hydroxyethyl)-4-methylthiazole => 4-Methyl-5-(2-phosphooxyethyl)thiazole. ATP + 5-(2-Hydroxyethyl)-4-methylthiazole <=> ADP + 4-Methyl-5-(2-phosphooxyethyl)thiazole (R04448, EC 2.7.1.50). Catalysed by hydroxyethylthiazole kinase: EI981_05260.
Step 2: New starting compound: 4-Amino-5-hydroxymethyl-2-methylpyrimidine => 4-Amino-2-methyl-5-(phosphooxymethyl)pyrimidine. ATP + 4-Amino-5-hydroxymethyl-2-methylpyrimidine <=> ADP + 4-Amino-2-methyl-5-(phosphooxymethyl)pyrimidine (R03471, EC 2.7.1.49). Catalysed by hydroxymethylpyrimidine/phosphomethylpyrimidine kinase: thiD (EI981_05265).
Step 3: 4-Amino-2-methyl-5-(phosphooxymethyl)pyrimidine => 4-Amino-5-hydroxymethyl-2-methylpyrimidine diphosphate. ATP + 4-Amino-2-methyl-5-(phosphooxymethyl)pyrimidine <=> ADP + 4-Amino-5-hydroxymethyl-2-methylpyrimidine diphosphate (R04509, EC 2.7.4.7). Catalysed by hydroxymethylpyrimidine/phosphomethylpyrimidine kinase: thiD.
Step 4: 4-Amino-5-hydroxymethyl-2-methylpyrimidine diphosphate + 4-Methyl-5-(2-phosphooxyethyl)thiazole => Thiamin monophosphate. 4-Amino-5-hydroxymethyl-2-methylpyrimidine diphosphate + 4-Methyl-5-(2-phosphooxyethyl)thiazole <=> Diphosphate + Thiamin monophosphate (R03223, EC 2.5.1.3). Catalysed by thiamine-phosphate pyrophosphorylase: EI981_05270.

Further reactions:
  Sulfur-carrier protein => Adenylyl-[sulfur-carrier protein]. Sulfur-carrier protein + ATP <=> Adenylyl-[sulfur-carrier protein] + Diphosphate (R07459, EC 2.7.7.73). Catalysed by sulfur carrier protein ThiS adenylyltransferase: EI981_11375.
  Adenylyl-[sulfur-carrier protein] => Thiocarboxy-[sulfur-carrier protein]. [Enzyme]-S-sulfanylcysteine + Adenylyl-[sulfur-carrier protein] + Reduced acceptor <=> AMP + Thiocarboxy-[sulfur-carrier protein] + [Enzyme]-cysteine + Acceptor (R07461, EC 2.8.1.4). Catalysed by tRNA uracil 4-sulfurtransferase: thiI (EI981_08445).
  4-Amino-5-hydroxymethyl-2-methylpyrimidine diphosphate + 2-(2-Carboxy-4-methylthiazol-5-yl)ethyl phosphate => Thiamin monophosphate. 4-Amino-5-hydroxymethyl-2-methylpyrimidine diphosphate + 2-(2-Carboxy-4-methylthiazol-5-yl)ethyl phosphate <=> Thiamin monophosphate + Diphosphate + CO2 (R10712, EC 2.5.1.3). Catalysed by thiamine-phosphate pyrophosphorylase: EI981_05270.
  Thiamin monophosphate => Thiamine. Thiamin monophosphate + H2O <=> Thiamine + Orthophosphate (R02135, EC 3.1.3.1, 3.1.3.100). Catalysed by alkaline phosphatase: EI981_16550; ribosome biogenesis GTPase / thiamine phosphate phosphatase: rsgA (EI981_09375), rsgA (EI981_15420), rsgA (EI981_16875).
  Thiamine => Thiamin diphosphate. ATP + Thiamine <=> AMP + Thiamin diphosphate (R00619, EC 2.7.6.2). Catalysed by thiamine pyrophosphokinase: EI981_11390.
  Thiamin diphosphate => Thiamin monophosphate. Thiamin diphosphate + H2O <=> Thiamin monophosphate + Orthophosphate (R00615, EC 3.6.1.-). Catalysed by ribosome biogenesis GTPase / thiamine phosphate phosphatase: rsgA.
  Thiamin diphosphate => Thiamin triphosphate. Thiamin diphosphate + ADP <=> Thiamin triphosphate + AMP (R11319, EC 2.7.4.3). Catalysed by adenylate kinase: EI981_25395.
  Thiamine => 4-Amino-5-hydroxymethyl-2-methylpyrimidine + 5-(2-Hydroxyethyl)-4-methylthiazole. Thiamine + H2O <=> 4-Amino-5-hydroxymethyl-2-methylpyrimidine + 5-(2-Hydroxyethyl)-4-methylthiazole + H+ (R02133, EC 3.5.99.2). Catalysed by thiaminase (transcriptional activator TenA): tenA (EI981_05255).
  4-Amino-5-aminomethyl-2-methylpyrimidine => 4-Amino-5-hydroxymethyl-2-methylpyrimidine. 4-Amino-5-aminomethyl-2-methylpyrimidine + H2O <=> 4-Amino-5-hydroxymethyl-2-methylpyrimidine + Ammonia (R09993, EC 3.5.99.2). Catalysed by thiaminase (transcriptional activator TenA): tenA.
  D-Glyceraldehyde 3-phosphate + Pyruvate => 1-Deoxy-D-xylulose 5-phosphate. Pyruvate + D-Glyceraldehyde 3-phosphate <=> 1-Deoxy-D-xylulose 5-phosphate + CO2 (R05636, EC 2.2.1.7). Catalysed by 1-deoxy-D-xylulose-5-phosphate synthase: EI981_09910.
  [Enzyme]-cysteine + L-Cysteine => [Enzyme]-S-sulfanylcysteine. [Enzyme]-cysteine + L-Cysteine <=> [Enzyme]-S-sulfanylcysteine + L-Alanine (R07460, EC 2.8.1.7). Catalysed by cysteine desulfurase: EI981_08440, EI981_22445.

Compounds on the reference map, across all species:
NAD+; Pyridoxal phosphate; Pyruvate; Glycine; Thiamin diphosphate; L-Tyrosine; L-Cysteine; D-Glyceraldehyde 3-phosphate; Thiamine; Thiamin monophosphate; 4-Amino-5-hydroxymethyl-2-methylpyrimidine; Thiamine acetic acid; Thiamin triphosphate; Aminoimidazole ribotide; 5-(2-Hydroxyethyl)-4-methylthiazole; 4-Methyl-5-(2-phosphooxyethyl)thiazole; 4-Amino-2-methyl-5-(phosphooxymethyl)pyrimidine; 4-Amino-5-hydroxymethyl-2-methylpyrimidine diphosphate; Thiamine aldehyde; 1-Deoxy-D-xylulose 5-phosphate; Iminoglycine; Sulfur-carrier protein; [Enzyme]-cysteine; [Enzyme]-S-sulfanylcysteine; Adenylyl-[sulfur-carrier protein]; Thiocarboxy-[sulfur-carrier protein]; N-Formyl-4-amino-5-aminomethyl-2-methylpyrimidine; 2-[(2R,5Z)-2-Carboxy-4-methylthiazol-5(2H)-ylidene]ethyl phosphate; 2-(2-Carboxy-4-methylthiazol-5-yl)ethyl phosphate; 4-Amino-5-aminomethyl-2-methylpyrimidine; ADP-5-ethyl-4-methylthiazole-2-carboxylate

Modules complete in this genome:
  Thiamine salvage pathway, HMP/HET => TMP (M00899)

Related pathways:
  Glycolysis / Gluconeogenesis; Purine metabolism; Glycine, serine and threonine metabolism; Cysteine and methionine metabolism; Phenylalanine, tyrosine and tryptophan biosynthesis; Vitamin B6 metabolism
